Lipoprotein biosynthesis (diacylglyceryl transfer) in Chlamydia serpentis

Class: Protein modification. Proteins placed by automatic annotation (unreviewed entries).

Member: phosphatidylglycerol--prolipoprotein diacylglyceryl transferase (EC 2.5.1.145). Genes: lgt (C10C_0281, A0A2R8FAK9)
  L-cysteinyl-[prolipoprotein] + a 1,2-diacyl-sn-glycero-3-phospho-(1'-sn-glycerol) = an S-1,2-diacyl-sn-glyceryl-L-cysteinyl-[prolipoprotein] + sn-glycerol 1-phosphate + H(+) [RHEA:56712]
